Ribosome - Anopheles stephensi (Asian malaria mosquito) (part 2 of 2)
KEGG pathway aste03010
Organism: Anopheles stephensi (Asian malaria mosquito) (Eukaryotes > Animals > Insects > Diptera)
Derived from the reference map by orthology, which does not show that the pathway is active here.

## Genes
- 118515398: 5.8S ribosomal RNA [K01986]
- 118515399: 5.8S ribosomal RNA [K01986]
- 118515404: 5.8S ribosomal RNA [K01986]
- 118515405: 5.8S ribosomal RNA [K01986]
- 118515406: 5.8S ribosomal RNA [K01986]
- 118515407: 5.8S ribosomal RNA [K01986]
- 118515408: 5.8S ribosomal RNA [K01986]
- 118515411: 5.8S ribosomal RNA [K01986]
- 118515412: 5.8S ribosomal RNA [K01986]
- 118515418: 5.8S ribosomal RNA [K01986]
- 118515422: 5.8S ribosomal RNA [K01986]
- 118515424: 5.8S ribosomal RNA [K01986]
- 118515425: 5.8S ribosomal RNA [K01986]
- 118515426: 5.8S ribosomal RNA [K01986]
- 118515427: 5.8S ribosomal RNA [K01986]
- 118515433: 5.8S ribosomal RNA [K01986]
- 118515434: 5.8S ribosomal RNA [K01986]
- 118515435: 5.8S ribosomal RNA [K01986]
- 118515436: 5.8S ribosomal RNA [K01986]
- 118515437: 5.8S ribosomal RNA [K01986]
- 118515438: 5.8S ribosomal RNA [K01986]
- 118515439: 5.8S ribosomal RNA [K01986]
- 118515440: 5.8S ribosomal RNA [K01986]
- 118515445: 5.8S ribosomal RNA [K01986]
- 118515451: 5.8S ribosomal RNA [K01986]
- 118515452: 5.8S ribosomal RNA [K01986]
- 118515453: 5.8S ribosomal RNA [K01986]
- 118515456: 5.8S ribosomal RNA [K01986]
- 118515457: 5.8S ribosomal RNA [K01986]
- 118515462: 5.8S ribosomal RNA [K01986]
- 118515464: 5.8S ribosomal RNA [K01986]
- 118515465: 5.8S ribosomal RNA [K01986]
- 118515469: 5.8S ribosomal RNA [K01986]
- 118515470: 5.8S ribosomal RNA [K01986]
- 118515472: 5.8S ribosomal RNA [K01986]
- 118515476: 5.8S ribosomal RNA [K01986]
- 118515477: 5.8S ribosomal RNA [K01986]
- 118515482: 5.8S ribosomal RNA [K01986]
- 118515483: 5.8S ribosomal RNA [K01986]
- 118515484: 5.8S ribosomal RNA [K01986]
- 118515485: 5.8S ribosomal RNA [K01986]
- 118515493: 5.8S ribosomal RNA [K01986]
- 118515494: 5.8S ribosomal RNA [K01986]
- 118515495: 5.8S ribosomal RNA [K01986]
- 118515496: 5.8S ribosomal RNA [K01986]
- 118515502: 5.8S ribosomal RNA [K01986]
- 118515503: 5.8S ribosomal RNA [K01986]
- 118515504: 5.8S ribosomal RNA [K01986]
- 118515505: 5.8S ribosomal RNA [K01986]
- 118515506: 5.8S ribosomal RNA [K01986]
- 118515507: 5.8S ribosomal RNA [K01986]
- 118515508: 5.8S ribosomal RNA [K01986]
- 118515509: 5.8S ribosomal RNA [K01986]
- 118515510: 5.8S ribosomal RNA [K01986]
- 118515511: 5.8S ribosomal RNA [K01986]
- 118515517: 5.8S ribosomal RNA [K01986]
- 118515522: 5.8S ribosomal RNA [K01986]
- 118515523: 5.8S ribosomal RNA [K01986]
- 118515524: 5.8S ribosomal RNA [K01986]
- 118515528: 5.8S ribosomal RNA [K01986]
- 118515529: 5.8S ribosomal RNA [K01986]
- 118515530: 5.8S ribosomal RNA [K01986]
- 118515534: 5.8S ribosomal RNA [K01986]
- 118515535: 5.8S ribosomal RNA [K01986]
- 118515537: 5.8S ribosomal RNA [K01986]
- 118515541: 5.8S ribosomal RNA [K01986]
- 118515542: 5.8S ribosomal RNA [K01986]
- 118515543: 5.8S ribosomal RNA [K01986]
- 118515544: 5.8S ribosomal RNA [K01986]
- 118515549: 5.8S ribosomal RNA [K01986]
- 118515550: 5.8S ribosomal RNA [K01986]
- 118515551: 5.8S ribosomal RNA [K01986]
- 118515552: 5.8S ribosomal RNA [K01986]
- 118515555: 5.8S ribosomal RNA [K01986]
- 118515556: 5.8S ribosomal RNA [K01986]
- 118515557: 5.8S ribosomal RNA [K01986]
- 118515560: 5.8S ribosomal RNA [K01986]
- 118515561: 5.8S ribosomal RNA [K01986]
- 118515565: 5.8S ribosomal RNA [K01986]
- 118515566: 5.8S ribosomal RNA [K01986]
- 118515567: 5.8S ribosomal RNA [K01986]
- 118515569: 5.8S ribosomal RNA [K01986]
- 118515570: 5.8S ribosomal RNA [K01986]
- 118515578: 5.8S ribosomal RNA [K01986]
- 118515580: 5.8S ribosomal RNA [K01986]
- 118515581: 5.8S ribosomal RNA [K01986]
- 118515582: 5.8S ribosomal RNA [K01986]
- 118515586: 5.8S ribosomal RNA [K01986]
- 118515587: 5.8S ribosomal RNA [K01986]
- 118515588: 5.8S ribosomal RNA [K01986]
- 118515589: 5.8S ribosomal RNA [K01986]
- 118515590: 5.8S ribosomal RNA [K01986]
- 118515591: 5.8S ribosomal RNA [K01986]
- 118515592: 5.8S ribosomal RNA [K01986]
- 118515602: 5.8S ribosomal RNA [K01986]
- 118515603: 5.8S ribosomal RNA [K01986]
- 118515604: 5.8S ribosomal RNA [K01986]
- 118515605: 5.8S ribosomal RNA [K01986]
- 118515609: 5.8S ribosomal RNA [K01986]
- 118515610: 5.8S ribosomal RNA [K01986]
- 118515612: 5.8S ribosomal RNA [K01986]
- 118515614: 5.8S ribosomal RNA [K01986]
- 118515616: 5.8S ribosomal RNA [K01986]
- 118515621: 5.8S ribosomal RNA [K01986]
- 118515622: 5.8S ribosomal RNA [K01986]
- 118515623: 5.8S ribosomal RNA [K01986]
- 118515626: 5.8S ribosomal RNA [K01986]
- 118515627: 5.8S ribosomal RNA [K01986]
- 118515628: 5.8S ribosomal RNA [K01986]
- 118515629: 5.8S ribosomal RNA [K01986]
- 118515630: 5.8S ribosomal RNA [K01986]
- 118515631: 5.8S ribosomal RNA [K01986]
- 118515632: 5.8S ribosomal RNA [K01986]
- 118515633: 5.8S ribosomal RNA [K01986]
- 118515634: 5.8S ribosomal RNA [K01986]
- 118515635: 5.8S ribosomal RNA [K01986]
- 118515644: 5.8S ribosomal RNA [K01986]
- 118515650: 5.8S ribosomal RNA [K01986]
- 118515651: 5.8S ribosomal RNA [K01986]
- 118515653: 5.8S ribosomal RNA [K01986]
- 118515656: 5.8S ribosomal RNA [K01986]
- 118515659: 5.8S ribosomal RNA [K01986]
- 118515662: 5.8S ribosomal RNA [K01986]
- 118515664: 5.8S ribosomal RNA [K01986]
- 118515667: 5.8S ribosomal RNA [K01986]
- 118515668: 5.8S ribosomal RNA [K01986]
- 118515671: 5.8S ribosomal RNA [K01986]
- 118515675: 5.8S ribosomal RNA [K01986]
- 118515676: 5.8S ribosomal RNA [K01986]
- 118515678: 5.8S ribosomal RNA [K01986]
- 118515681: 5.8S ribosomal RNA [K01986]
- 118515682: 5.8S ribosomal RNA [K01986]
- 118515688: 5.8S ribosomal RNA [K01986]
- 118515689: 5.8S ribosomal RNA [K01986]
- 118515690: 5.8S ribosomal RNA [K01986]
- 118515691: 5.8S ribosomal RNA [K01986]
- 118515692: 5.8S ribosomal RNA [K01986]
- 118515697: 5.8S ribosomal RNA [K01986]
- 118515698: 5.8S ribosomal RNA [K01986]
- 118515701: 5.8S ribosomal RNA [K01986]
- 118515702: 5.8S ribosomal RNA [K01986]
- 118515703: 5.8S ribosomal RNA [K01986]
- 118515704: 5.8S ribosomal RNA [K01986]
- 118515706: 5.8S ribosomal RNA [K01986]
- 118515708: 5.8S ribosomal RNA [K01986]
- 118515716: 5.8S ribosomal RNA [K01986]
- 118515717: 5.8S ribosomal RNA [K01986]
- 118515718: 5.8S ribosomal RNA [K01986]
- 118515723: 5.8S ribosomal RNA [K01986]
- 118515726: 5.8S ribosomal RNA [K01986]
- 118515727: 5.8S ribosomal RNA [K01986]
- 118515730: 5.8S ribosomal RNA [K01986]
- 118515734: 5.8S ribosomal RNA [K01986]
- 118515735: 5.8S ribosomal RNA [K01986]
- 118515736: 5.8S ribosomal RNA [K01986]
- 118515738: 5.8S ribosomal RNA [K01986]
- 118515741: 5.8S ribosomal RNA [K01986]
- 118515742: 5.8S ribosomal RNA [K01986]
- 118515744: 5.8S ribosomal RNA [K01986]
- 118515746: 5.8S ribosomal RNA [K01986]
- 118515751: 5.8S ribosomal RNA [K01986]
- 118515752: 5.8S ribosomal RNA [K01986]
- 118515753: 5.8S ribosomal RNA [K01986]
- 118515755: 5.8S ribosomal RNA [K01986]
- 118515756: 5.8S ribosomal RNA [K01986]
- 118515757: 5.8S ribosomal RNA [K01986]
- 118515759: 5.8S ribosomal RNA [K01986]
- 118515760: 5.8S ribosomal RNA [K01986]
- 118515761: 5.8S ribosomal RNA [K01986]
- 118515762: 5.8S ribosomal RNA [K01986]
- 118515763: 5.8S ribosomal RNA [K01986]
- 118515765: 5.8S ribosomal RNA [K01986]
- 118515766: 5.8S ribosomal RNA [K01986]
- 118515769: 5.8S ribosomal RNA [K01986]
- 118515779: 5.8S ribosomal RNA [K01986]
- 118515780: 5.8S ribosomal RNA [K01986]
- 118515784: 5.8S ribosomal RNA [K01986]
- 118515785: 5.8S ribosomal RNA [K01986]
- 118515786: 5.8S ribosomal RNA [K01986]
- 118515789: 5.8S ribosomal RNA [K01986]
- 118515790: 5.8S ribosomal RNA [K01986]
- 118515794: 5.8S ribosomal RNA [K01986]
- 118515796: 5.8S ribosomal RNA [K01986]
- 118515797: 5.8S ribosomal RNA [K01986]
- 118515800: 5.8S ribosomal RNA [K01986]
- 118515805: 5.8S ribosomal RNA [K01986]
- 118515806: 5.8S ribosomal RNA [K01986]
- 118515807: 5.8S ribosomal RNA [K01986]
- 118515808: 5.8S ribosomal RNA [K01986]
- 118515811: 5.8S ribosomal RNA [K01986]
- 118515812: 5.8S ribosomal RNA [K01986]
- 118515813: 5.8S ribosomal RNA [K01986]
- 118515819: 5.8S ribosomal RNA [K01986]
- 118515820: 5.8S ribosomal RNA [K01986]
- 118515822: 5.8S ribosomal RNA [K01986]
- 118515823: 5.8S ribosomal RNA [K01986]
- 118515827: 5.8S ribosomal RNA [K01986]
- 118515832: 5.8S ribosomal RNA [K01986]
- 118515833: 5.8S ribosomal RNA [K01986]
- 118515834: 5.8S ribosomal RNA [K01986]
- 118515835: 5.8S ribosomal RNA [K01986]
- 118515836: 5.8S ribosomal RNA [K01986]
- 118515837: 5.8S ribosomal RNA [K01986]
- 118515838: 5.8S ribosomal RNA [K01986]
- 118515839: 5.8S ribosomal RNA [K01986]
- 118515840: 5.8S ribosomal RNA [K01986]
- 118515841: 5.8S ribosomal RNA [K01986]
- 118515851: 5.8S ribosomal RNA [K01986]
- 118515852: 5.8S ribosomal RNA [K01986]
- 118515853: 5.8S ribosomal RNA [K01986]
- 118515856: 5.8S ribosomal RNA [K01986]
- 118515860: 5.8S ribosomal RNA [K01986]
- 118515862: 5.8S ribosomal RNA [K01986]
- 118515866: 5.8S ribosomal RNA [K01986]
- 118515869: 5.8S ribosomal RNA [K01986]
- 118515870: 5.8S ribosomal RNA [K01986]
- 118515871: 5.8S ribosomal RNA [K01986]
- 118515872: 5.8S ribosomal RNA [K01986]
- 118515877: 5.8S ribosomal RNA [K01986]
- 118515878: 5.8S ribosomal RNA [K01986]
- 118515879: 5.8S ribosomal RNA [K01986]
- 118515882: 5.8S ribosomal RNA [K01986]
- 118515888: 5.8S ribosomal RNA [K01986]
- 118515892: 5.8S ribosomal RNA [K01986]
- 118515893: 5.8S ribosomal RNA [K01986]
- 118515894: 5.8S ribosomal RNA [K01986]
- 118515897: 5.8S ribosomal RNA [K01986]
- 118515898: 5.8S ribosomal RNA [K01986]
- 118515903: 5.8S ribosomal RNA [K01986]
- 118515904: 5.8S ribosomal RNA [K01986]
- 118515905: 5.8S ribosomal RNA [K01986]
- 118515906: 5.8S ribosomal RNA [K01986]
- 118515907: 5.8S ribosomal RNA [K01986]
- 118515908: 5.8S ribosomal RNA [K01986]
- 118515916: 5.8S ribosomal RNA [K01986]
- 118515917: 5.8S ribosomal RNA [K01986]
- 118515918: 5.8S ribosomal RNA [K01986]
- 118515919: 5.8S ribosomal RNA [K01986]
- 118515921: 5.8S ribosomal RNA [K01986]
- 118515924: 5.8S ribosomal RNA [K01986]
- 118515926: 5.8S ribosomal RNA [K01986]
- 118515931: 5.8S ribosomal RNA [K01986]
- 118515933: 5.8S ribosomal RNA [K01986]
- 118515937: 5.8S ribosomal RNA [K01986]
- 118515938: 5.8S ribosomal RNA [K01986]
- 118515940: 5.8S ribosomal RNA [K01986]
- 118515945: 5.8S ribosomal RNA [K01986]
- 118515948: 5.8S ribosomal RNA [K01986]
- 118515949: 5.8S ribosomal RNA [K01986]
- 118515951: 5.8S ribosomal RNA [K01986]
- 118515955: 5.8S ribosomal RNA [K01986]
- 118515956: 5.8S ribosomal RNA [K01986]
- 118515960: 5.8S ribosomal RNA [K01986]
- 118515961: 5.8S ribosomal RNA [K01986]
- 118515962: 5.8S ribosomal RNA [K01986]
- 118515965: 5.8S ribosomal RNA [K01986]
- 118515966: 5.8S ribosomal RNA [K01986]
- 118515968: 5.8S ribosomal RNA [K01986]
- 118515970: 5.8S ribosomal RNA [K01986]
- 118515974: 5.8S ribosomal RNA [K01986]
- 118515975: 5.8S ribosomal RNA [K01986]
- 118515976: 5.8S ribosomal RNA [K01986]
- 118515979: 5.8S ribosomal RNA [K01986]
- 118515982: 5.8S ribosomal RNA [K01986]
- 118515983: 5.8S ribosomal RNA [K01986]
- 118515984: 5.8S ribosomal RNA [K01986]
- 118515988: 5.8S ribosomal RNA [K01986]
- 118515989: 5.8S ribosomal RNA [K01986]
- 118515990: 5.8S ribosomal RNA [K01986]
- 118515992: 5.8S ribosomal RNA [K01986]
- 118515994: 5.8S ribosomal RNA [K01986]
- 118516000: 5.8S ribosomal RNA [K01986]
- 118516001: 5.8S ribosomal RNA [K01986]
- 118516002: 5.8S ribosomal RNA [K01986]
- 118516003: 5.8S ribosomal RNA [K01986]
- 118516004: 5.8S ribosomal RNA [K01986]
- 118516007: 5.8S ribosomal RNA [K01986]
- 118516013: 5.8S ribosomal RNA [K01986]
- 118516014: 5.8S ribosomal RNA [K01986]
- 118516015: 5.8S ribosomal RNA [K01986]
- 118516016: 5.8S ribosomal RNA [K01986]
- 118516020: 5.8S ribosomal RNA [K01986]
- 118516021: 5.8S ribosomal RNA [K01986]
- 118516023: 5.8S ribosomal RNA [K01986]
- 118516027: 5.8S ribosomal RNA [K01986]
- 118516028: 5.8S ribosomal RNA [K01986]
- 118516032: 5.8S ribosomal RNA [K01986]
- 118516033: 5.8S ribosomal RNA [K01986]
- 118516034: 5.8S ribosomal RNA [K01986]
- 118516037: 5.8S ribosomal RNA [K01986]
- 118516038: 5.8S ribosomal RNA [K01986]
- 118516042: 5.8S ribosomal RNA [K01986]
- 118516043: 5.8S ribosomal RNA [K01986]
- 118516044: 5.8S ribosomal RNA [K01986]
- 118516045: 5.8S ribosomal RNA [K01986]
- 118516046: 5.8S ribosomal RNA [K01986]
- 118516049: 5.8S ribosomal RNA [K01986]
- 118516053: 5.8S ribosomal RNA [K01986]
- 118516054: 5.8S ribosomal RNA [K01986]
- 118516056: 5.8S ribosomal RNA [K01986]
- 118516057: 5.8S ribosomal RNA [K01986]
- 118516058: 5.8S ribosomal RNA [K01986]
- 118516059: 5.8S ribosomal RNA [K01986]
- 118516060: 5.8S ribosomal RNA [K01986]
- 118516061: 5.8S ribosomal RNA [K01986]
- 118516062: 5.8S ribosomal RNA [K01986]
- 118516067: 5.8S ribosomal RNA [K01986]
- 118516073: 5.8S ribosomal RNA [K01986]
- 118516074: 5.8S ribosomal RNA [K01986]
- 118516075: 5.8S ribosomal RNA [K01986]
- 118516080: 5.8S ribosomal RNA [K01986]
- 118516081: 5.8S ribosomal RNA [K01986]
- 118516083: 5.8S ribosomal RNA [K01986]
- 118516086: 5.8S ribosomal RNA [K01986]
- 118516087: 5.8S ribosomal RNA [K01986]
- 118516092: 5.8S ribosomal RNA [K01986]
- 118516093: 5.8S ribosomal RNA [K01986]
- 118516094: 5.8S ribosomal RNA [K01986]
- 118516095: 5.8S ribosomal RNA [K01986]
- 118516099: 5.8S ribosomal RNA [K01986]
- 118516100: 5.8S ribosomal RNA [K01986]
- 118516101: 5.8S ribosomal RNA [K01986]
- 118516105: 5.8S ribosomal RNA [K01986]
- 118516106: 5.8S ribosomal RNA [K01986]
- 118516107: 5.8S ribosomal RNA [K01986]
- 118516112: 5.8S ribosomal RNA [K01986]
- 118516114: 5.8S ribosomal RNA [K01986]
- 118516116: 5.8S ribosomal RNA [K01986]
- 118516118: 5.8S ribosomal RNA [K01986]
- 118516122: 5.8S ribosomal RNA [K01986]
- 118516126: 5.8S ribosomal RNA [K01986]
- 118516127: 5.8S ribosomal RNA [K01986]
- 118516128: 5.8S ribosomal RNA [K01986]
- 118516132: 5.8S ribosomal RNA [K01986]
- 118516133: 5.8S ribosomal RNA [K01986]
- 118516134: 5.8S ribosomal RNA [K01986]
- 118516136: 5.8S ribosomal RNA [K01986]
- 118516140: 5.8S ribosomal RNA [K01986]
- 118516141: 5.8S ribosomal RNA [K01986]
- 118516143: 5.8S ribosomal RNA [K01986]
- 118516146: 5.8S ribosomal RNA [K01986]
- 118516147: 5.8S ribosomal RNA [K01986]
- 118516149: 5.8S ribosomal RNA [K01986]
- 118516151: 5.8S ribosomal RNA [K01986]
- 118516154: 5.8S ribosomal RNA [K01986]
- 118516156: 5.8S ribosomal RNA [K01986]
- 118516159: 5.8S ribosomal RNA [K01986]
- 118516160: 5.8S ribosomal RNA [K01986]
- 118516165: 5.8S ribosomal RNA [K01986]
- 118516166: 5.8S ribosomal RNA [K01986]
- 118516167: 5.8S ribosomal RNA [K01986]
- 118516171: 5.8S ribosomal RNA [K01986]
- 118516172: 5.8S ribosomal RNA [K01986]
- 118516178: 5.8S ribosomal RNA [K01986]
- 118516180: 5.8S ribosomal RNA [K01986]
- 118516181: 5.8S ribosomal RNA [K01986]
- 118516183: 5.8S ribosomal RNA [K01986]
- 118516186: 5.8S ribosomal RNA [K01986]
- 118516188: 5.8S ribosomal RNA [K01986]
- 118516191: 5.8S ribosomal RNA [K01986]
- 118516193: 5.8S ribosomal RNA [K01986]
- 118516196: 5.8S ribosomal RNA [K01986]
- 118516197: 5.8S ribosomal RNA [K01986]
- 118516202: 5.8S ribosomal RNA [K01986]
- 118516203: 5.8S ribosomal RNA [K01986]
- 118516205: 5.8S ribosomal RNA [K01986]
- 118516210: 5.8S ribosomal RNA [K01986]
- 118516211: 5.8S ribosomal RNA [K01986]
- 118516214: 5.8S ribosomal RNA [K01986]
- 118516215: 5.8S ribosomal RNA [K01986]
- 118516219: 5.8S ribosomal RNA [K01986]
- 118516220: 5.8S ribosomal RNA [K01986]
- 118516221: 5.8S ribosomal RNA [K01986]
- 118516224: 5.8S ribosomal RNA [K01986]
- 118516226: 5.8S ribosomal RNA [K01986]
- 118516228: 5.8S ribosomal RNA [K01986]
- 118516231: 5.8S ribosomal RNA [K01986]
- 118516234: 5.8S ribosomal RNA [K01986]
- 118516236: 5.8S ribosomal RNA [K01986]
- 118516240: 5.8S ribosomal RNA [K01986]
- 118516241: 5.8S ribosomal RNA [K01986]
- 118516242: 5.8S ribosomal RNA [K01986]
- 118516245: 5.8S ribosomal RNA [K01986]
- 118516246: 5.8S ribosomal RNA [K01986]
- 118516250: 5.8S ribosomal RNA [K01986]
- 118516253: 5.8S ribosomal RNA [K01986]
- 118516254: 5.8S ribosomal RNA [K01986]
- 118516255: 5.8S ribosomal RNA [K01986]
- 118516258: 5.8S ribosomal RNA [K01986]
- 118516259: 5.8S ribosomal RNA [K01986]
- 118516262: 5.8S ribosomal RNA [K01986]
- 118516263: 5.8S ribosomal RNA [K01986]
- 118516268: 5.8S ribosomal RNA [K01986]
- 118516269: 5.8S ribosomal RNA [K01986]
- 118516270: 5.8S ribosomal RNA [K01986]
- 118516274: 5.8S ribosomal RNA [K01986]
- 118516275: 5.8S ribosomal RNA [K01986]
- 118516276: 5.8S ribosomal RNA [K01986]
- 118516279: 5.8S ribosomal RNA [K01986]
- 118516282: 5.8S ribosomal RNA [K01986]
- 118516288: 5.8S ribosomal RNA [K01986]
- 118516289: 5.8S ribosomal RNA [K01986]
- 118516290: 5.8S ribosomal RNA [K01986]
- 118516292: 5.8S ribosomal RNA [K01986]
- 118516296: 5.8S ribosomal RNA [K01986]
- 118516297: 5.8S ribosomal RNA [K01986]
- 118516302: 5.8S ribosomal RNA [K01986]
- 118516306: 5.8S ribosomal RNA [K01986]
- 118516312: 5.8S ribosomal RNA [K01986]
- 118516316: 5.8S ribosomal RNA [K01986]
- 118516317: 5.8S ribosomal RNA [K01986]
- 118516319: 5.8S ribosomal RNA [K01986]
- 118516322: 5.8S ribosomal RNA [K01986]
- 118516323: 5.8S ribosomal RNA [K01986]
- 118516324: 5.8S ribosomal RNA [K01986]
- 118516326: 5.8S ribosomal RNA [K01986]
- 118516638: 5.8S ribosomal RNA [K01986]
- 118516639: 5.8S ribosomal RNA [K01986]
- 118516640: 5.8S ribosomal RNA [K01986]
- 118516641: 5.8S ribosomal RNA [K01986]
- 118516642: 5.8S ribosomal RNA [K01986]
- 118516650: 5.8S ribosomal RNA [K01986]
- 118516652: 5.8S ribosomal RNA [K01986]
- 118516653: 5.8S ribosomal RNA [K01986]
- 118516664: 5.8S ribosomal RNA [K01986]
- 118516665: 5.8S ribosomal RNA [K01986]
- 118516666: 5.8S ribosomal RNA [K01986]
- 118516667: 5.8S ribosomal RNA [K01986]
- 118516668: 5.8S ribosomal RNA [K01986]
- 118516669: 5.8S ribosomal RNA [K01986]
- 118516670: 5.8S ribosomal RNA [K01986]
- 118516671: 5.8S ribosomal RNA [K01986]
- 118516672: 5.8S ribosomal RNA [K01986]
- 118516673: 5.8S ribosomal RNA [K01986]
- 118516675: 5.8S ribosomal RNA [K01986]
- 118516685: 5.8S ribosomal RNA [K01986]
- 118516689: 5.8S ribosomal RNA [K01986]
- 118516701: 5.8S ribosomal RNA [K01986]
- 118516703: 5.8S ribosomal RNA [K01986]
- 118516711: 5.8S ribosomal RNA [K01986]
- 118516717: 5.8S ribosomal RNA [K01986]
- 118516719: 5.8S ribosomal RNA [K01986]
- 118516721: 5.8S ribosomal RNA [K01986]
- 118516724: 5.8S ribosomal RNA [K01986]
- 118516730: 5.8S ribosomal RNA [K01986]
- 118516731: 5.8S ribosomal RNA [K01986]
- 118516732: 5.8S ribosomal RNA [K01986]
- 118516734: 5.8S ribosomal RNA [K01986]
- 118516736: 5.8S ribosomal RNA [K01986]
- 118516741: 5.8S ribosomal RNA [K01986]
- 118516742: 5.8S ribosomal RNA [K01986]
- 118516743: 5.8S ribosomal RNA [K01986]
- 118516744: 5.8S ribosomal RNA [K01986]
- 118516747: 5.8S ribosomal RNA [K01986]
- 118516748: 5.8S ribosomal RNA [K01986]
- 118516750: 5.8S ribosomal RNA [K01986]
- 118516754: 5.8S ribosomal RNA [K01986]
- 118516755: 5.8S ribosomal RNA [K01986]
- 118516757: 5.8S ribosomal RNA [K01986]
- 118516758: 5.8S ribosomal RNA [K01986]
- 118516761: 5.8S ribosomal RNA [K01986]
- 118516765: 5.8S ribosomal RNA [K01986]
- 118516768: 5.8S ribosomal RNA [K01986]
- 118516769: 5.8S ribosomal RNA [K01986]
- 118516770: 5.8S ribosomal RNA [K01986]
- 118516771: 5.8S ribosomal RNA [K01986]
- 118516772: 5.8S ribosomal RNA [K01986]
- 118516778: 5.8S ribosomal RNA [K01986]
- 118516779: 5.8S ribosomal RNA [K01986]
- 118516780: 5.8S ribosomal RNA [K01986]
- 118516781: 5.8S ribosomal RNA [K01986]
- 118516792: 5.8S ribosomal RNA [K01986]
- 118516794: 5.8S ribosomal RNA [K01986]
- 118516795: 5.8S ribosomal RNA [K01986]
- 118516801: 5.8S ribosomal RNA [K01986]
- 118516802: 5.8S ribosomal RNA [K01986]
- 118516803: 5.8S ribosomal RNA [K01986]
- 118516804: 5.8S ribosomal RNA [K01986]
- 118516807: 5.8S ribosomal RNA [K01986]
- 118516809: 5.8S ribosomal RNA [K01986]
- 118516812: 5.8S ribosomal RNA [K01986]
- 118516816: 5.8S ribosomal RNA [K01986]
- 118516817: 5.8S ribosomal RNA [K01986]
- 118516818: 5.8S ribosomal RNA [K01986]
- 118516821: 5.8S ribosomal RNA [K01986]
- 118516823: 5.8S ribosomal RNA [K01986]
- 118516825: 5.8S ribosomal RNA [K01986]
- 118516826: 5.8S ribosomal RNA [K01986]
- 118516827: 5.8S ribosomal RNA [K01986]
- 118516828: 5.8S ribosomal RNA [K01986]
- 118516829: 5.8S ribosomal RNA [K01986]
- 118516835: 5.8S ribosomal RNA [K01986]
- 118516836: 5.8S ribosomal RNA [K01986]
- 118516837: 5.8S ribosomal RNA [K01986]
- 118516838: 5.8S ribosomal RNA [K01986]
- 118516840: 5.8S ribosomal RNA [K01986]
- 118516859: 5.8S ribosomal RNA [K01986]
- 118516861: 5.8S ribosomal RNA [K01986]
- 118516867: 5.8S ribosomal RNA [K01986]
- 118516868: 5.8S ribosomal RNA [K01986]
- 118516869: 5.8S ribosomal RNA [K01986]
- 118516870: 5.8S ribosomal RNA [K01986]
- 118516872: 5.8S ribosomal RNA [K01986]
- 118516875: 5.8S ribosomal RNA [K01986]
- 118516877: 5.8S ribosomal RNA [K01986]
- 118516880: 5.8S ribosomal RNA [K01986]
- 118516881: 5.8S ribosomal RNA [K01986]
- 118516885: 5.8S ribosomal RNA [K01986]
- 118516886: 5.8S ribosomal RNA [K01986]
- 118516887: 5.8S ribosomal RNA [K01986]
- 118516891: 5.8S ribosomal RNA [K01986]
- 118516892: 5.8S ribosomal RNA [K01986]
- 118516908: 5.8S ribosomal RNA [K01986]
- 118517030: 5.8S ribosomal RNA [K01986]
- 118517035: 5.8S ribosomal RNA [K01986]
- 118517037: 5.8S ribosomal RNA [K01986]
- 118517038: 5.8S ribosomal RNA [K01986]
- 118517039: 5.8S ribosomal RNA [K01986]
- 118517046: 5.8S ribosomal RNA [K01986]
- 118517047: 5.8S ribosomal RNA [K01986]
- 118517048: 5.8S ribosomal RNA [K01986]
- 118517312: 5.8S ribosomal RNA [K01986]
- 118517317: 5.8S ribosomal RNA [K01986]
- sta (118506277): 40S ribosomal protein SA [K02998]
- RpS2 (118502653): 40S ribosomal protein S2 [K02981]
- RpS3 (118506609): 40S ribosomal protein S3 [K02985]
- RpS3A (118504258): 40S ribosomal protein S3a [K02984]
- RpS4 (118510167): 40S ribosomal protein S4 [K02987]
- 118509145: 40S ribosomal protein S5 [K02989]
- RpS6 (118507659): 40S ribosomal protein S6 [K02991]
- RpS7 (118506104): 40S ribosomal protein S7 [K02993]
- RpS8 (118508369): 40S ribosomal protein S8 [K02995]
- RpS9 (118509763): 40S ribosomal protein S9 [K02997]
- 118508831: 40S ribosomal protein S10-like [K02947]
- RpS10b (118517440): 40S ribosomal protein S10b [K02947]
- RpS11 (118513236): 40S ribosomal protein S11 isoform X1 [K02949]
- RpS12 (118503753): 40S ribosomal protein S12 [K02951]
- RpS13 (118513084): 40S ribosomal protein S13 [K02953]
- 118502896: 40S ribosomal protein S14a [K02955]
- 118505175: 40S ribosomal protein S14a [K02955]
- RpS15 (118504862): 40S ribosomal protein S15 [K02958]
- 118510630: 40S ribosomal protein S15Aa-like [K02957]
- 118511352: 40S ribosomal protein S15Aa [K02957]
- RpS16 (118507335): 40S ribosomal protein S16 [K02960]
- RpS17 (118512298): 40S ribosomal protein S17 [K02962]
- RpS18 (118504782): 40S ribosomal protein S18 [K02964]
- RpS19a (118507208): 40S ribosomal protein S19a [K02966]
- RpS20 (118506106): 40S ribosomal protein S20 [K02969]
- RpS21 (118510781): 40S ribosomal protein S21 isoform X1 [K02971]
- RpS23 (118505685): 40S ribosomal protein S23 [K02973]
- RpS24 (118511525): 40S ribosomal protein S24 [K02974]
- RpS25 (118508554): 40S ribosomal protein S25 [K02975]
- RpS26 (118503991): 40S ribosomal protein S26 [K02976]
- RpS27 (118510287): 40S ribosomal protein S27 [K02978]
- RpS27A (118513856): ubiquitin-40S ribosomal protein S27a [K02977]
- RpS29 (118505608): 40S ribosomal protein S29 [K02980]
- RpS30 (118505187): uncharacterized protein LOC118505187 [K02983]
- 118506957: uncharacterized protein LOC118506957 [K02983]
- Rack1 (118511116): guanine nucleotide-binding protein subunit beta-like protein isoform X1 [K14753]
- mRpS2 (118506159): 28S ribosomal protein S2, mitochondrial [K02967]
- mRpS5 (118502867): 28S ribosomal protein S5, mitochondrial [K02988]
- mRpS6 (118504817): probable 28S ribosomal protein S6, mitochondrial [K02990]
- mRpS7 (118511661): 28S ribosomal protein S7, mitochondrial [K02992]
- mRpS9 (118510977): 28S ribosomal protein S9, mitochondrial [K02996]
- mRpS10 (118505496): 28S ribosomal protein S10, mitochondrial [K02946]
- mRpS11 (118504905): 28S ribosomal protein S11, mitochondrial [K02948]
- 118506643: 40S ribosomal protein S12, mitochondrial [K02950]
- mRpS14 (118513350): 28S ribosomal protein S14, mitochondrial [K02954]
- bonsai (118512809): 28S ribosomal protein S15, mitochondrial [K02956]
- mRpS16 (118512311): probable 28S ribosomal protein S16, mitochondrial [K02959]
- mRpS17 (118509772): 28S ribosomal protein S17, mitochondrial [K02961]
- mRpS18C (118505050): 28S ribosomal protein S18c, mitochondrial [K02963]
- mRpS18A (118506954): 28S ribosomal protein S18a, mitochondrial [K02963]
- mRpS21 (118514584): 28S ribosomal protein S21, mitochondrial [K02970]
- mRpS18B (118513827): 28S ribosomal protein S18b, mitochondrial [K16174]
- mRpS22 (118512177): 28S ribosomal protein S22, mitochondrial [K17401]
- mRpS23 (118504447): probable 28S ribosomal protein S23, mitochondrial [K17402]
- mRpS24 (118503377): 28S ribosomal protein S24, mitochondrial [K17403]
- mRpS25 (118504031): probable 28S ribosomal protein S25, mitochondrial isoform X1 [K17404]
- mRpS26 (118503267): probable 28S ribosomal protein S26, mitochondrial [K17405]
- 118503393: uncharacterized protein LOC118503393 [K17406]
- mRpS28 (118509248): 28S ribosomal protein S28, mitochondrial [K17407]
- mRpS29 (118503890): 28S ribosomal protein S29, mitochondrial [K17408]
- mRpS30 (118517562): 39S ribosomal protein S30, mitochondrial [K17409]
- mRpS31 (118503166): 28S ribosomal protein S31, mitochondrial [K17410]
- mRpS33 (118505823): 28S ribosomal protein S33, mitochondrial [K17411]
- mRpS35 (118513487): 28S ribosomal protein S35, mitochondrial [K17413]
- 118508038: 28S ribosomal protein S36, mitochondrial [K17414]
- 118513788: uncharacterized protein LOC118513788 [K27290]
- 118511468: uncharacterized protein LOC118511468 [K16830]
- 118509956: protein PTCD3 homolog, mitochondrial [K17659]
- RpL3 (118503617): 60S ribosomal protein L3 [K02925]
- RpL4 (118508450): 60S ribosomal protein L4 [K02930]
- RpL5 (118514569): 60S ribosomal protein L5 [K02932]
- RpL6 (118506610): 60S ribosomal protein L6 [K02934]
- 118512106: 60S ribosomal protein L7-like [K02937]
- RpL7 (118513214): 60S ribosomal protein L7 [K02937]
- RpL7A (118513065): 60S ribosomal protein L7a [K02936]
- RpL8 (118514426): 60S ribosomal protein L8 [K02938]
- RpL9 (118510706): 60S ribosomal protein L9 [K02940]
- 118506947: 60S ribosomal protein L10 [K02866]
- 118508009: 60S ribosomal protein L10-like [K02866]
- RpL10Ab (118517610): 60S ribosomal protein L10a [K02865]
- RpL11 (118505814): 60S ribosomal protein L11 [K02868]
- RpL12 (118511201): 60S ribosomal protein L12 [K02870]
- RpL13 (118507726): 60S ribosomal protein L13 [K02873]
- RpL13A (118510989): 60S ribosomal protein L13a [K02872]
- RpL14 (118513034): 60S ribosomal protein L14 [K02875]
- 118511886: 60S ribosomal protein L15 [K02877]
- 118516452: 60S ribosomal protein L15 [K02877]
- RpL17 (118506549): 60S ribosomal protein L17 [K02880]
- RpL18A (118503071): 60S ribosomal protein L18a [K02882]
- RpL19 (118503195): 60S ribosomal protein L19 [K02885]
- RpL21 (118504032): 60S ribosomal protein L21 [K02889]
- 118509774: 60S ribosomal protein L22-like [K02891]
- RpL23 (118511001): 60S ribosomal protein L23 [K02894]
- RpL23A (118510526): translation initiation factor IF-2 [K02893]
- RpL24-like (118505684): probable ribosome biogenesis protein RLP24 [K02896]
- RpL24 (118511047): 60S ribosomal protein L24 [K02896]
- RpL27 (118505917): 60S ribosomal protein L27 [K02901]
- RpL27A (118505932): 60S ribosomal protein L27a [K02900]
- RpL28 (118510559): 60S ribosomal protein L28 isoform X1 [K02903]
- RpL29 (118514359): 60S ribosomal protein L29 [K02905]
- RpL30 (118502606): 60S ribosomal protein L30 [K02908]
- RpL31 (118507087): 60S ribosomal protein L31 [K02910]
- RpL32 (118506292): 60S ribosomal protein L32 [K02912]
- 118510858: 60S ribosomal protein L34-like [K02915]
- RpL35 (118506478): 60S ribosomal protein L35 [K02918]
- RpL35A (118505100): 60S ribosomal protein L35a [K02917]
- RpL36 (118507661): 60S ribosomal protein L36 [K02920]
- 118503540: 60S ribosomal protein L37-like [K02922]
- RpL37a (118508148): probable 60S ribosomal protein L37-A isoform X1 [K02922]
- RpL37A (118509063): 60S ribosomal protein L37a [K02921]
- RpL38 (118511131): 60S ribosomal protein L38 [K02923]
- RpL39 (118503401): 60S ribosomal protein L39 [K02924]
- RpL40 (118514069): ubiquitin-60S ribosomal protein L40 isoform X1 [K02927]
- RpL36A (118504252): 60S ribosomal protein L44 [K02929]
- RpLP0 (118504700): uncharacterized protein LOC118504700 [K02941]
- RpLP1 (118513979): 60S acidic ribosomal protein P1 [K02942]
- RpLP2 (118506860): 60S acidic ribosomal protein P2 [K02943]
- mRpL1 (118505084): 50S ribosomal protein L1 [K02863]
- 118513961: uncharacterized protein LOC118513961 [K02863]
- mRpL2 (118504881): 39S ribosomal protein L2, mitochondrial [K02886]
- mRpL3 (118508411): 39S ribosomal protein L3, mitochondrial [K02906]
- mRpL4 (118514053): 39S ribosomal protein L4, mitochondrial [K02926]
- mRpL9 (118511262): 39S ribosomal protein L9, mitochondrial [K02939]
- mRpL10 (118511228): 39S ribosomal protein L10, mitochondrial [K02864]
- mRpL11 (118508486): 39S ribosomal protein L11, mitochondrial [K02867]
- mRpL12 (118507993): 54S ribosomal protein L12, mitochondrial [K02935]
- mRpL13 (118509080): 39S ribosomal protein L13, mitochondrial [K02871]
- mRpL14 (118504273): 39S ribosomal protein L14, mitochondrial [K02874]
- mRpL15 (118503239): 39S ribosomal protein L15, mitochondrial [K02876]
- mRpL16 (118511828): 39S ribosomal protein L16, mitochondrial [K02878]
- mRpL17 (118506662): 39S ribosomal protein L17, mitochondrial [K02879]
- mRpL18 (118512425): 39S ribosomal protein L18, mitochondrial [K02881]
- mRpL19 (118517567): 39S ribosomal protein L19, mitochondrial isoform X1 [K02884]
- mRpL20 (118507629): 39S ribosomal protein L20, mitochondrial [K02887]
- mRpL21 (118503908): 39S ribosomal protein L21, mitochondrial [K02888]
- mRpL22 (118516617): 39S ribosomal protein L22, mitochondrial [K02890]
- mRpL23 (118517665): probable 39S ribosomal protein L23, mitochondrial [K02892]
- mRpL24 (118514657): probable 39S ribosomal protein L24, mitochondrial [K02895]
- mRpL27 (118508306): 39S ribosomal protein L27, mitochondrial [K02899]
- mRpL28 (118514680): 39S ribosomal protein L28, mitochondrial [K02902]
- mRpL30 (118506097): 39S ribosomal protein L30, mitochondrial [K02907]
- mRpL32 (118517495): 39S ribosomal protein L32, mitochondrial [K02911]
- mRpL33 (118506581): 39S ribosomal protein L33, mitochondrial [K02913]
- mRpL34 (118507662): 39S ribosomal protein L34, mitochondrial [K02914]
- mRpL35 (118506204): 39S ribosomal protein L35, mitochondrial [K02916]
- mRpL36 (118510393): uncharacterized protein LOC118510393 [K02919]
- mRpL37 (118506930): 39S ribosomal protein L37, mitochondrial [K17418]
- mRpL38 (118505169): 39S ribosomal protein L38, mitochondrial [K17419]
- mRpL39 (118503414): 39S ribosomal protein L39, mitochondrial isoform X1 [K17420]
- mRpL40 (118505360): 39S ribosomal protein L40, mitochondrial [K17421]
- mRpL41 (118517571): 39S ribosomal protein L41, mitochondrial [K17422]
- mRpL42 (118511457): 39S ribosomal protein L42, mitochondrial [K17423]
- mRpL43 (118502913): 39S ribosomal protein L43, mitochondrial [K17424]
- mRpL44 (118506623): 39S ribosomal protein L44, mitochondrial [K17425; EC 3.1.26.-]
- mRpL45 (118506934): probable 39S ribosomal protein L45, mitochondrial [K17426]
- mRpL46 (118508856): 39S ribosomal protein L46, mitochondrial [K17427]
- mRpL47 (118506731): 39S ribosomal protein L47, mitochondrial [K17428]
- mRpL48 (118512187): uncharacterized protein LOC118512187 [K17429]
- mRpL49 (118505026): probable 39S ribosomal protein L49, mitochondrial [K17430]
- mRpL50 (118509029): uncharacterized protein LOC118509029 [K17431]
- mRpL51 (118502649): 39S ribosomal protein L51, mitochondrial [K17432]
- mRpL52 (118512236): 39S ribosomal protein L52, mitochondrial isoform X1 [K17433]
- mRpL53 (118505943): uncharacterized protein LOC118505943 [K17434]
- mRpL54 (118510549): 39S ribosomal protein L54, mitochondrial [K17435]
- mRpL55 (118502925): 39S ribosomal protein L55, mitochondrial [K17436]
- 118502565: ribosomal protein 63, mitochondrial [K29076]
- 118512618: peptidyl-tRNA hydrolase ICT1, mitochondrial [K15033; EC 3.1.1.29]
- CRIF (118504170): growth arrest and DNA damage-inducible proteins-interacting protein 1 [K29077]
